Organism: Limimaricola hongkongensis DSM 17492. Proteins placed by automatic annotation (unreviewed entries).

Sub-pathway: UDP-alpha-D-glucuronate from UDP-alpha-D-glucose
Step 1 of 1: UDP-glucose 6-dehydrogenase (EC 1.1.1.22). Genes: Lokhon_00170 (A0A017H7Q8), Lokhon_02197 (A0A017H8X2)
  UDP-alpha-D-glucose + 2 NAD(+) + H2O = UDP-alpha-D-glucuronate + 2 NADH + 3 H(+) [RHEA:23596]

Pathway: UDP-alpha-D-glucuronate biosynthesis (nucleotide-sugar biosynthesis) in Limimaricola hongkongensis DSM 17492.
